# D-Amino acid metabolism - Mycobacterium lacus
KEGG pathway mlj00470
Organism: Mycobacterium lacus (Prokaryotes > Bacteria > Actinomycetota > Mycobacterium)
Derived from the reference map by orthology, which does not show that the pathway is active here.
Only part of this genome's gene assignments is listed here.
Class: Metabolism > Metabolism of other amino acids

[Reactions]
cis-4-Hydroxy-D-proline => 1-Pyrroline-4-hydroxy-2-carboxylate. cis-4-Hydroxy-D-proline + Oxygen <=> 1-Pyrroline-4-hydroxy-2-carboxylate + Hydrogen peroxide (R04221, EC 1.4.3.3). Catalysed by D-amino-acid oxidase: aao (MLAC_18700).
D-Ornithine => 5-Amino-2-oxopentanoic acid. D-Ornithine + H2O + Oxygen <=> 5-Amino-2-oxopentanoic acid + Ammonia + Hydrogen peroxide (R02457, EC 1.4.3.3). Catalysed by D-amino-acid oxidase: aao.
D-Arginine => 5-Guanidino-2-oxopentanoate. D-Arginine + H2O + Oxygen <=> 5-Guanidino-2-oxopentanoate + Ammonia + Hydrogen peroxide (R02923, EC 1.4.3.3). Catalysed by D-amino-acid oxidase: aao.
L-Alanine <=> D-Alanine (R00401, EC 5.1.1.1). Catalysed by alanine racemase: alr (MLAC_33730).
D-Alanine => D-Alanyl-D-alanine. ATP + 2 D-Alanine <=> ADP + Orthophosphate + D-Alanyl-D-alanine (R01150, EC 6.3.2.4). Catalysed by D-alanine-D-alanine ligase: ddl (MLAC_29140).
D-Glutamine => D-Glutamate. D-Glutamine + H2O <=> D-Glutamate + Ammonia (R01579, EC 3.5.1.2). Catalysed by phosphoribosylformylglycinamidine synthase subunit PurQ / glutaminase: purQ (MLAC_01180).
D-Glutamate => UDP-N-acetylmuramoyl-L-alanyl-D-glutamate. ATP + UDP-N-acetylmuramoyl-L-alanine + D-Glutamate <=> ADP + Orthophosphate + UDP-N-acetylmuramoyl-L-alanyl-D-glutamate (R02783, EC 6.3.2.9). Catalysed by UDP-N-acetylmuramoylalanine--D-glutamate ligase: murD (MLAC_21610).
L-Glutamate <=> D-Glutamate (R00260, EC 5.1.1.3). Catalysed by glutamate racemase: murI (MLAC_10060).
D-Proline => 1-Pyrroline-2-carboxylate. D-Proline + Oxygen <=> 1-Pyrroline-2-carboxylate + Hydrogen peroxide (R02894, EC 1.4.3.3). Catalysed by D-amino-acid oxidase: aao.
LL-2,6-Diaminoheptanedioate <=> meso-2,6-Diaminoheptanedioate (R02735, EC 5.1.1.7). Catalysed by diaminopimelate epimerase: dapF (MLAC_26580).
meso-2,6-Diaminoheptanedioate => L-Lysine. meso-2,6-Diaminoheptanedioate <=> L-Lysine + CO2 (R00451, EC 4.1.1.20). Catalysed by diaminopimelate decarboxylase: MLAC_02500, lysA (MLAC_09610).
